AGORA2 Microbacterium gubbeenense DSM 15944: Citric acid cycle
Organism: Microbacterium gubbeenense DSM 15944
21 reactions and 16 genes.
Reactions are grouped by the subsystem they have in other AGORA2 strains.

1. aconitase (half-reaction A, Citrate hydro-lyase), EC 4.2.1.3
   Citrate <=> cis-Aconitate + H2O  (cytoplasm)
   Genes: g.207197.CDS.154 and g.207197.CDS.154
   MetaNetX MNXR443

2. aconitase (half-reaction B, Isocitrate hydro-lyase), EC 4.2.1.3
   cis-Aconitate + H2O <=> Isocitrate  (cytoplasm)
   Genes: g.207197.CDS.154 and g.207197.CDS.154
   MetaNetX MNXR30609

3. Isocitrate lyase, EC 4.1.3.1
   Isocitrate => glyoxylate + Succinate  (cytoplasm)
   Genes: g.207197.CDS.1346
   MetaNetX MNXR31733

4. succinate dehydrogenase, EC 1.3.5.2
   FAD + Succinate <=> FADH2 + Fumarate  (cytoplasm)
   Genes: g.207197.CDS.1082 or g.207197.CDS.1295 or (unknown gene and g.207197.CDS.1231 and (g.207197.CDS.1879 or g.207197.CDS.2770))
   MetaNetX MNXR82874

5. fumarate reductase, EC 1.3.99.1
   Fumarate + Menaquinol 8 => Menaquinone 8 + Succinate  (cytoplasm)
   Genes: g.207197.CDS.1879 or g.207197.CDS.2770 or (unknown gene and g.207197.CDS.1295 and unknown genes and g.207197.CDS.1082) or ((g.207197.CDS.1879 or g.207197.CDS.2770) and g.207197.CDS.1231)
   MetaNetX MNXR26704

6. Malate dehydrogenase (menaquinone 8 as acceptor), EC 1.1.5.4
   L-malate + Menaquinone 8 => Menaquinol 8 + Oxaloacetate  (cytoplasm)
   Genes: g.207197.CDS.809
   MetaNetX MNXR26688

7. ITP oxaloacetate carboxy lyase adding ITP phosphoenolpyruvate forming, irreversible
   ITP(3-) + Oxaloacetate => CO2 + IDP(3-) + Phosphoenolpyruvate  (cytoplasm)
   Genes: g.207197.CDS.2269

8. Oxaloacetate synthase, reversible, EC 2.3.3.1, 2.3.3.3, 4.1.3.7
   Citrate + CoA + H+ <=> Acetyl-CoA + H2O + Oxaloacetate  (cytoplasm)
   Genes: g.207197.CDS.1290 or g.207197.CDS.1685
   MetaNetX MNXR1298

9. succinate dehydrogenase (irreversible), EC 1.3.5.2
   Ubiquinone-8 + Succinate => Fumarate + Ubiquinol-8  (cytoplasm)
   Genes: g.207197.CDS.2770 or g.207197.CDS.1879 or (unknown gene and g.207197.CDS.1295 and unknown gene and g.207197.CDS.1082 and unknown genes or ((g.207197.CDS.1879 or g.207197.CDS.2770) and g.207197.CDS.1231)
   MetaNetX MNXR69008

10. fumarate reductase, EC 1.3.99.1
   2-Demethylmenaquinol 8 + Fumarate => 2-Demethylmenaquinone 8 + Succinate  (cytoplasm)
   Genes: g.207197.CDS.2770 or g.207197.CDS.1879 or (g.207197.CDS.1295 and unknown genes and g.207197.CDS.1082 and unknown genes or (g.207197.CDS.1231 and (g.207197.CDS.2770 or g.207197.CDS.1879))
   MetaNetX MNXR69006

11. succinyl-CoA synthetase (ADP-forming), EC 6.2.1.5
   ATP + CoA + Succinate <=> ADP + phosphate + Succinyl-CoA  (cytoplasm)
   Genes: g.207197.CDS.718 and g.207197.CDS.653
   MetaNetX MNXR4958

12. succinyl-CoA:enzyme N6-(dihydrolipoyl)lysine S-succinyltransferase, irreversible
   dihydrolipoamide + Succinyl-CoA => S-Succinyldihydrolipoamide + CoA  (cytoplasm)
   Genes: g.207197.CDS.1765

13. 3-Carboxy-1-hydroxypropyl-ThPP:lipoamide, EC 1.2.4.2
   3-Carboxy-1-hydroxypropyl-ThPP + lipoamide <=> S-Succinyldihydrolipoamide + Thiamine diphosphate  (cytoplasm)
   Genes: g.207197.CDS.1765
   MetaNetX MNXR79613

14. 2-oxoglutarate dehydrogenase, EC 1.2.4.2
   2-Oxoglutarate + H+ + Thiamine diphosphate => 3-Carboxy-1-hydroxypropyl-ThPP + CO2  (cytoplasm)
   Genes: g.207197.CDS.1765
   MetaNetX MNXR70375

15. fumarate reductase, EC 1.3.99.1
   Fumarate + Ubiquinol-8 => Ubiquinone-8 + Succinate  (cytoplasm)

16. Fumarase, EC 4.2.1.2
   Fumarate + H2O <=> L-malate  (cytoplasm)
   Genes: g.207197.CDS.193
   Rhea 12463; KEGG R01082; MetaNetX MNXR99705

17. (S)-Malate:FAD oxidoreductase, irreversible
   FAD + L-malate => FADH2 + Oxaloacetate  (cytoplasm)
   Genes: g.207197.CDS.809

18. Malate dehydrogenase (ubiquinone 8 as acceptor), EC 1.1.5.4
   L-malate + Ubiquinone-8 => Oxaloacetate + Ubiquinol-8  (cytoplasm)
   Genes: g.207197.CDS.809
   MetaNetX MNXR69427

19. Citrate Lyase, EC 4.1.3.6
   Citrate => Acetate + Oxaloacetate  (cytoplasm)
   Rhea 10763; KEGG R00362; MetaNetX MNXR96731

20. pyruvate carboxylase, EC 6.4.1.1
   ATP + Bicarbonate + Pyruvate => ADP + H+ + Oxaloacetate + phosphate  (cytoplasm)
   Genes: g.207197.CDS.2346
   MetaNetX MNXR4112

21. succinate dehyrdogenase, EC 1.3.99.1
   FADH2 + Ubiquinone-8 <=> FAD + Ubiquinol-8  (cytoplasm)
   Genes: (g.207197.CDS.1231 and (g.207197.CDS.1879 or g.207197.CDS.2770)) or g.207197.CDS.1082 or g.207197.CDS.1295
   MetaNetX MNXR84240